tRNA modification in Dysosmobacter welbionis J115

Genome GCF_005121165.3 (Clostridia); 30 of 67 orthologous groups present.

- DusA, tRNA-dihydrouridine synthase (COG0042; EC 1.3.1.91): EIO64_RS02975 (WP_249390778.1, 327 aa), EIO64_RS09660 (WP_021751918.1, 322 aa)
- MiaA, tRNA A37 N6-isopentenylltransferase MiaA (COG0324; EC 2.5.1.75): EIO64_RS10200 (WP_021752061.1, 314 aa)
- MiaB, tRNA A37 methylthiotransferase MiaB (COG0621; EC 2.8.4.3): EIO64_RS06095 (WP_249390826.1, 443 aa), EIO64_RS13400 (WP_119310574.1, 429 aa)
- TsaB, tRNA A37 threonylcarbamoyladenosine modification protein TsaB (COG1214): EIO64_RS17135 (WP_021747807.1, 232 aa)
- TsaC, tRNA A37 threonylcarbamoyladenosine synthetase subunit TsaC/SUA5/YrdC (COG0009; EC 2.7.7.87): EIO64_RS17525 (WP_119310867.1, 558 aa)
- TsaD, tRNA A37 threonylcarbamoyltransferase TsaD (COG0533; EC 2.3.1.234): EIO64_RS14760 (WP_025544958.1, 335 aa)
- TsaE, tRNA A37 threonylcarbamoyladenosine biosynthesis protein TsaE (COG0802): EIO64_RS17140 (WP_021747806.1, 142 aa)
- TcdA, tRNA A37 threonylcarbamoyladenosine dehydratase (COG1179): EIO64_RS01510 (WP_136890723.1, 629 aa)
- TrmB, tRNA G46 N7-methylase TrmB (COG0220; EC 2.1.1.33): EIO64_RS16600 (WP_119310813.1, 345 aa)
- MnmA, tRNA U34 2-thiouridine synthase MnmA/TrmU, contains the PP-loop ATPase domain (COG0482; EC 2.8.1.13): EIO64_RS11395 (WP_119310424.1, 354 aa)
- MnmE, tRNA U34 5-carboxymethylaminomethyl modifying GTPase MnmE/TrmE (COG0486): EIO64_RS10315 (WP_136891302.1, 464 aa)
- MnmG, tRNA U34 5-carboxymethylaminomethyl modifying enzyme MnmG/GidA (COG0445): EIO64_RS09975 (WP_136891282.1, 621 aa)
- PcnB, tRNA nucleotidyltransferase/poly(A) polymerase (COG0617; EC 2.7.7.72): EIO64_RS17780 (WP_119310890.1, 444 aa)
- QueA, S-adenosylmethionine:tRNA-ribosyltransferase-isomerase (queuine synthetase) (COG0809; EC 2.4.99.17): EIO64_RS18600 (WP_025545288.1, 341 aa)
- QueE, 7-carboxy-7-deazaguanine synthase NrdG/QueE (COG0602; EC:4.3.99.3): EIO64_RS14900 (WP_021748614.1, 179 aa)
- SpoU, tRNA G18 (ribose-2'-O)-methylase SpoU (COG0566; EC 2.1.1.34): EIO64_RS16150 (WP_025545358.1, 253 aa)
- TadA, tRNA(Arg) A34 adenosine deaminase TadA (COG0590; EC 3.5.4.33): EIO64_RS12910 (WP_136891460.1, 160 aa)
- RluF, tRNA(Tyr)-35 pseudouridylate synthase RluF (COG1187): EIO64_RS00495 (WP_136890646.1, 237 aa), EIO64_RS16110 (WP_136891625.1, 240 aa)
- Tgt, Queuine/archaeosine tRNA-ribosyltransferase (COG0343; EC 2.4.2.29): EIO64_RS18400 (WP_136891736.1, 377 aa)
- TilS, tRNA(Ile)-lysidine synthase TilS/MesJ or tRNA-C32 2-thiocytidine synthase TtcA (COG0037; EC 6.3.4.19;EC 2.8.1.-): EIO64_RS03040 (WP_021750933.1, 292 aa), EIO64_RS07450 (WP_136891079.1, 456 aa)
- TmcAL, tRNA(Met) C34-N4-acetylcytidine synthase TmcAL (COG1323; EC 6.3.4.-): EIO64_RS01645 (WP_136890730.1, 407 aa)
- Trm4, tRNA-C34 or C48 C5-methylase Trm4/Trm9 (COG0144; EC:2.1.1.229;EC 2.1.1.-): EIO64_RS00360 (WP_136890644.1, 441 aa)
- TrmA, tRNA/tmRNA/rRNA uracil-C5-methylase, TrmA/RlmC/RlmD family (COG2265; EC 2.1.1.35;EC 2.1.1.189;EC 2.1.1.190): EIO64_RS16055 (WP_136891623.1, 448 aa)
- Dcm, tRNA-C38 C5-methylase DNMT2/TRDMT1 (COG0270; EC 2.1.1.204): EIO64_RS01405 (WP_249390761.1, 294 aa), EIO64_RS01410 (WP_136890711.1, 295 aa), EIO64_RS04745 (WP_136890891.1, 538 aa), EIO64_RS05610 (WP_249390818.1, 203 aa), EIO64_RS08300 (WP_249390854.1, 578 aa), EIO64_RS12115 (WP_136891409.1, 341 aa)
- TapT, tRNA-U47 aminocarboxypropyltransferase TapT (COG1187; EC:2.5.1.25): EIO64_RS00495 (WP_136890646.1, 237 aa), EIO64_RS16110 (WP_136891625.1, 240 aa)
- TrmL, tRNA(Leu) C34 or U34 (ribose-2'-O)-methylase TrmL, contains SPOUT domain (COG0219; EC 2.1.1.207): EIO64_RS11900 (WP_119310447.1, 163 aa)
- TrmN6, tRNA1(Val) A37 N6-methylase TrmN6 (COG4123; EC 2.1.1.223): EIO64_RS05730 (WP_249390822.1, 130 aa)
- TrmO, tRNA (Thr-GGU) A37 N6-methylase (COG1720; EC 2.1.1.-): EIO64_RS09730 (WP_119311800.1, 227 aa)
- Trm14, tRNA-G6 N2-methylase Trm14 (COG0116; EC 2.1.1.256): EIO64_RS07525 (WP_021750282.1, 378 aa)
- TruB, tRNA-U55 pseudouridine synthase TruB (COG0130; EC 5.4.99.25): EIO64_RS09635 (WP_021749098.1, 288 aa)
Not found in this genome: MiaE (COG4445), Bud32 (COG3642), Pcc1 (COG2892), Trm11 (COG1041), TrmD (COG0336), MnmC (COG4121), QueC (COG0603), QueD (COG0720), QueFC (COG0780), QueG (COG1600), CCA1 (COG1746), Cgi121 (COG1617), Gcd14 (COG2519), Pus10 (COG1258), SEN2 (COG1676), SelU (COG2603), Tan1 (COG1818), Thg1 (COG4021), TiaS (COG1571), TmcA (COG1444), Trl1 (COG5324), Trm5 (COG2520), Trm7 (COG0293), TrmFO (COG1206), TrmJ (COG0565), CmoB (COG0500), CmoM (COG2227), TrmK (COG2384), TrmR (COG4122), TrmY (COG1901), Trm1 (COG1867), Trm10 (COG2419), TruA (COG0101), TruD (COG0585), Tyw1 (COG0731), Tyw3 (COG1590),  (COG2117)
